Pathway: Inositol phosphate metabolism - Actinomarinicola tropica
KEGG pathway atq00562
Organism: Actinomarinicola tropica (Prokaryotes > Bacteria > Actinomycetota > Actinomarinicola)
Derived from the reference map by orthology, which does not show that the pathway is active here.
Class: Metabolism > Carbohydrate metabolism

Reactions:
  1D-myo-Inositol 3-phosphate => myo-Inositol. 1D-myo-Inositol 3-phosphate + H2O <=> myo-Inositol + Orthophosphate (R01187, EC 3.1.3.25). Catalysed by myo-inositol-1(or 4)-monophosphatase: GH723_10930, GH723_11210.
  Inositol 1-phosphate => myo-Inositol. Inositol 1-phosphate + H2O <=> myo-Inositol + Orthophosphate (R01185, EC 3.1.3.25). Catalysed by myo-inositol-1(or 4)-monophosphatase: GH723_10930, GH723_11210.
  Glycerone phosphate => D-Glyceraldehyde 3-phosphate. D-Glyceraldehyde 3-phosphate <=> Glycerone phosphate (R01015, EC 5.3.1.1). Catalysed by triosephosphate isomerase (TIM): GH723_10285.
  1D-myo-Inositol 3-phosphate => 1-Phosphatidyl-1D-myo-inositol 3-phosphate. 1D-myo-Inositol 3-phosphate + CDP-diacylglycerol <=> 1-Phosphatidyl-1D-myo-inositol 3-phosphate + CMP (R13328, EC 2.7.8.-). Catalysed by phosphatidylinositol phosphate synthase: GH723_08510.
  myo-Inositol 4-phosphate => myo-Inositol. myo-Inositol 4-phosphate + H2O <=> myo-Inositol + Orthophosphate (R01186, EC 3.1.3.25). Catalysed by myo-inositol-1(or 4)-monophosphatase: GH723_10930, GH723_11210.
  D-Glucose 6-phosphate <=> 1D-myo-Inositol 3-phosphate (R07324, EC 5.5.1.4). Catalysed by myo-inositol-1-phosphate synthase: GH723_18135.
